Organism: Sphingobacterium gobiense. Proteins placed by automatic annotation (unreviewed entries).

Sub-pathway: L-serine from 3-phospho-D-glycerate
Step 2 of 3: phosphoserine transaminase (EC 2.6.1.52). Genes: serC (C5749_00690, A0A2S9JVS6)
  O-phospho-L-serine + 2-oxoglutarate = 3-phosphooxypyruvate + L-glutamate [RHEA:14329]
  4-(phosphooxy)-L-threonine + 2-oxoglutarate = (R)-3-hydroxy-2-oxo-4-phosphooxybutanoate + L-glutamate [RHEA:16573]

Pathway: L-serine biosynthesis (amino-acid biosynthesis) in Sphingobacterium gobiense.
